KBase model GCF_000025505.1: Alanine, aspartate and glutamate metabolism
Organism: Ferroglobus placidus DSM 10642
10 reactions and 10 genes.
The model file names no subsystems; reactions are grouped by the subsystem or pathway that their identifiers have in BiGG, VMH, KEGG or MetaCyc, so a group may be only a fragment of its pathway.

- ATP + L-Aspartate + Citrulline <=> PPi + AMP + 2 H+ + L-Argininosuccinate in the cytosol. L-Citrulline:L-aspartate ligase (AMP-forming) (EC 6.3.4.5), encoded by FERP_RS00980. KEGG R01954.
- L-Argininosuccinate <=> L-Arginine + Fumarate in the cytosol. 2-(Nomega-L-arginino)succinate arginine-lyase (fumarate-forming) (EC 4.3.2.1), encoded by argH [FERP_RS04405]. KEGG R01086.
- H2O + ATP + L-Aspartate + L-Glutamine => PPi + AMP + L-Glutamate + 2 H+ + L-Asparagine in the cytosol. L-aspartate:L-glutamine amido-ligase (AMP-forming) (EC 6.3.5.4), encoded by FERP_RS12250. KEGG R00578.
- L-Glutamine + D-fructose-6-phosphate <=> L-Glutamate + D-Glucosamine phosphate in the cytosol. L-glutamine:D-fructose-6-phosphate isomerase (deaminating) (EC 2.6.1.16), encoded by glmS [FERP_RS11865]. KEGG R00768.
- H2O + NAD + L-Glutamate <=> NADH + NH3 + 2-Oxoglutarate + H+ in the cytosol. L-Glutamate:NAD+ oxidoreductase (deaminating) (EC 1.4.1.2, 1.4.1.3, 1.4.1.4), encoded by FERP_RS03830. KEGG R00243.
- H2O + NADP + L-Glutamate <=> NADPH + NH3 + 2-Oxoglutarate + H+ in the cytosol. L-Glutamate:NADP+ oxidoreductase (deaminating) (EC 1.4.1.3, 1.4.1.4), encoded by FERP_RS03830. KEGG R00248.
- 2-Oxoglutarate + L-Aspartate <=> L-Glutamate + Oxaloacetate in the cytosol. L-Aspartate:2-oxoglutarate aminotransferase (EC 2.6.1.1), encoded by FERP_RS02970 and FERP_RS05975 and FERP_RS12225. KEGG R00355.
- ATP + NH3 + L-Glutamate => ADP + Phosphate + L-Glutamine + H+ in the cytosol. L-Glutamate:ammonia ligase (ADP-forming) (EC 6.3.1.2), encoded by glnA [FERP_RS08330]. KEGG R00253.
- NADP + 2 L-Glutamate <=> NADPH + 2-Oxoglutarate + L-Glutamine + H+ in the cytosol. L-Glutamate:NADP+ oxidoreductase (transaminating) (EC 1.4.1.13), encoded by FERP_RS08335. KEGG R00114.
- Pyruvate + L-Glutamate => 2-Oxoglutarate + L-Alanine in the cytosol. L-Alanine:2-oxoglutarate aminotransferase (EC 2.6.1.2), no gene assigned. KEGG R00258.

Genes: FERP_RS12250, argH, glmS, FERP_RS03830, glnA, FERP_RS02970, FERP_RS05975, FERP_RS12225, FERP_RS00980, FERP_RS08335